One subsystem of EMBL GEMs Aquimarina macrocephali JAMB N27, a genome-scale metabolic model of Aquimarina macrocephali JAMB N27: 6 reactions and 2 genes.
The model file names no subsystems; reactions are grouped by the subsystem or pathway that their identifiers have in BiGG, VMH, KEGG or MetaCyc, so a group may be only a fragment of its pathway.

- 149 H2O + Galactomannan (n=600 repeat units mannose, alpha-1,4 man) => 150 Galactomannan(n=4 repeat units mannose, alpha-1,4 man) in the extracellular space. Hydrolysis of galactomannan (extracellular), encoded by WP_024771953.1.
- 99 H2O + Galactomannan (n=600 repeat units mannose, alpha-1,4 man) => 100 Galactomannan(n=6 repeat units mannose, alpha-1,4 man) in the extracellular space. Hydrolysis of galactomannan (extracellular), encoded by WP_024771953.1.
- 124 H2O + Galactomannan (n=600 repeat units mannose, alpha-1,4 man) => 75 Galactomannan(n=4 repeat units mannose, alpha-1,4 man) + 50 Galactomannan(n=6 repeat units mannose, alpha-1,4 man) in the extracellular space. Hydrolysis of galactomannan (extracellular), encoded by WP_024771953.1.
- 149 H2O + Glucomannan (n=600 repeat units, glc beta-1,4 man) => 150 Glucomannan (n=4 repeat units, glc beta-1,4 man) in the extracellular space. Hydrolysis of glucomannan (extracellular), encoded by WP_024771953.1 and WP_024772583.1.
- 99 H2O + Glucomannan (n=600 repeat units, glc beta-1,4 man) => 100 Glucomannan (n=6 repeat units, glc beta-1,4 man) in the extracellular space. Hydrolysis of glucomannan (extracellular), encoded by WP_024771953.1 and WP_024772583.1.
- 124 H2O + Glucomannan (n=600 repeat units, glc beta-1,4 man) => 75 Glucomannan (n=4 repeat units, glc beta-1,4 man) + 50 Glucomannan (n=6 repeat units, glc beta-1,4 man) in the extracellular space. Hydrolysis of glucomannan (extracellular), encoded by WP_024771953.1 and WP_024772583.1.

Genes: WP_024771953.1, WP_024772583.1

Subsystem: Mannan Metabolism